L-leucine biosynthesis in Brevibacterium picturae

Class: Amino-acid biosynthesis. Proteins placed by automatic annotation (unreviewed entries).

Sub-pathway: L-leucine from 3-methyl-2-oxobutanoate
Step 1 of 4: 2-isopropylmalate synthase (EC 2.3.3.13). Genes: leuA (SAMN04489751_3725, A0A1H1XHL0)
  3-methyl-2-oxobutanoate + acetyl-CoA + H2O = (2S)-2-isopropylmalate + CoA + H(+) [RHEA:21524]
Step 2 of 4: 3-isopropylmalate dehydratase (EC 4.2.1.33). Genes: leuD (SAMN04489751_3257, A0A1H1W668), leuC (SAMN04489751_3256, A0A1H1W7C7)
  (2R,3S)-3-isopropylmalate = (2S)-2-isopropylmalate [RHEA:32287]
Step 4 of 4: branched-chain-amino-acid transaminase (EC 2.6.1.42). Genes: SAMN04489751_3228 (A0A1H1W4P9)
  L-isoleucine + 2-oxoglutarate = (S)-3-methyl-2-oxopentanoate + L-glutamate [RHEA:24801]
  L-valine + 2-oxoglutarate = 3-methyl-2-oxobutanoate + L-glutamate [RHEA:24813]
  L-leucine + 2-oxoglutarate = 4-methyl-2-oxopentanoate + L-glutamate [RHEA:18321]
